Pyruvate metabolism - Streptococcus parasuis
KEGG pathway spab00620
Organism: Streptococcus parasuis (Prokaryotes > Bacteria > Bacilli > Streptococcus)
Derived from the reference map by orthology, which does not show that the pathway is active here.
Class: Metabolism > Carbohydrate metabolism

Pyruvate oxidation, pyruvate => acetyl-CoA (module M00307, complete in this genome)
(1) Pyruvate + Thiamin diphosphate => 2-(alpha-Hydroxyethyl)thiamine diphosphate. Pyruvate + Thiamin diphosphate <=> 2-(alpha-Hydroxyethyl)thiamine diphosphate + CO2 (R00014, EC 1.2.4.1). Catalysed by pyruvate dehydrogenase E1 component subunit alpha: KQ224_04505; pyruvate dehydrogenase E1 component subunit beta: KQ224_04500.
(2) 2-(alpha-Hydroxyethyl)thiamine diphosphate + Enzyme N6-(lipoyl)lysine <=> [Dihydrolipoyllysine-residue acetyltransferase] S-acetyldihydrolipoyllysine + Thiamin diphosphate (R03270, EC 1.2.4.1). Catalysed by pyruvate dehydrogenase E1 component subunit alpha: KQ224_04505; pyruvate dehydrogenase E1 component subunit beta: KQ224_04500.
(3) [Dihydrolipoyllysine-residue acetyltransferase] S-acetyldihydrolipoyllysine <=> Acetyl-CoA + Enzyme N6-(dihydrolipoyl)lysine. Acetyl-CoA + Enzyme N6-(dihydrolipoyl)lysine <=> CoA + [Dihydrolipoyllysine-residue acetyltransferase] S-acetyldihydrolipoyllysine (R02569, EC 2.3.1.12). Catalysed by pyruvate dehydrogenase E2 component (dihydrolipoyllysine-residue acetyltransferase): KQ224_04495.
Alternative to steps 1-3: Pyruvate => Acetyl-CoA. Pyruvate + CoA + NAD+ <=> Acetyl-CoA + CO2 + NADH + H+ (R00209, EC 1.2.1.104). Catalysed by pyruvate dehydrogenase E1 component subunit alpha: KQ224_04505; pyruvate dehydrogenase E1 component subunit beta: KQ224_04500; dihydrolipoyl dehydrogenase: lpdA (KQ224_04490); pyruvate dehydrogenase E2 component (dihydrolipoyllysine-residue acetyltransferase): KQ224_04495.
(4) Enzyme N6-(dihydrolipoyl)lysine <=> Enzyme N6-(lipoyl)lysine. Enzyme N6-(dihydrolipoyl)lysine + NAD+ <=> Enzyme N6-(lipoyl)lysine + NADH + H+ (R07618, EC 1.8.1.4). Catalysed by dihydrolipoyl dehydrogenase: lpdA.

Phosphate acetyltransferase-acetate kinase pathway, acetyl-CoA => acetate (module M00579, complete in this genome)
(1) Acetyl-CoA <=> Acetyl phosphate. Acetyl-CoA + Orthophosphate <=> CoA + Acetyl phosphate (R00230, EC 2.3.1.8). Catalysed by phosphate acetyltransferase: pta (KQ224_01460).
(2) Acetyl phosphate <=> Acetate. ATP + Acetate <=> ADP + Acetyl phosphate (R00315, EC 2.7.2.1). Catalysed by acetate kinase: KQ224_07650.

Further reactions
Phosphoenolpyruvate => Oxaloacetate. Orthophosphate + Oxaloacetate <=> H2O + Phosphoenolpyruvate + CO2 (R00345, EC 4.1.1.31). Catalysed by phosphoenolpyruvate carboxylase: ppc (KQ224_03530).
Phosphoenolpyruvate => Pyruvate. ATP + Pyruvate <=> ADP + Phosphoenolpyruvate (R00200, EC 2.7.1.40). Catalysed by pyruvate kinase: pyk (KQ224_02735).
Acetyl phosphate => Acetate. Acetyl phosphate + H2O <=> Acetate + Orthophosphate (R00317, EC 3.6.1.7). Catalysed by acylphosphatase: KQ224_03920.
Acetyl-CoA + Formate <=> Pyruvate. Acetyl-CoA + Formate <=> CoA + Pyruvate (R00212, EC 2.3.1.54). Catalysed by formate C-acetyltransferase: pflB (KQ224_08045).
Acetyl-CoA => Acetoacetyl-CoA. 2 Acetyl-CoA <=> CoA + Acetoacetyl-CoA (R00238, EC 2.3.1.9). Catalysed by acetyl-CoA C-acetyltransferase: KQ224_09305.
Acetyl-CoA => Malonyl-CoA. ATP + Acetyl-CoA + HCO3- <=> ADP + Orthophosphate + Malonyl-CoA (R00742, EC 6.4.1.2). Catalysed by acetyl-CoA carboxylase, biotin carboxylase subunit: KQ224_04275; acetyl-CoA carboxylase carboxyl transferase subunit alpha: KQ224_04265; acetyl-CoA carboxylase carboxyl transferase subunit beta: accD (KQ224_04270); acetyl-CoA carboxylase biotin carboxyl carrier protein: accB (KQ224_04285).
Acetyl-CoA => alpha-Isopropylmalate. alpha-Isopropylmalate + CoA <=> Acetyl-CoA + 3-Methyl-2-oxobutanoic acid + H2O (R01213, EC 2.3.3.13). Catalysed by 2-isopropylmalate synthase: KQ224_05620.
Phosphoenolpyruvate => Pyruvate. Nucleoside triphosphate + Pyruvate <=> NDP + Phosphoenolpyruvate (R02320, EC 2.7.1.40). Catalysed by pyruvate kinase: pyk.
(S)-Lactate <=> Pyruvate. (S)-Lactate + NAD+ <=> Pyruvate + NADH + H+ (R00703, EC 1.1.1.27). Catalysed by L-lactate dehydrogenase: KQ224_01530.
Acetaldehyde <=> Acetyl-CoA. Acetaldehyde + CoA + NAD+ <=> Acetyl-CoA + NADH + H+ (R00228, EC 1.2.1.10). Catalysed by acetaldehyde dehydrogenase / alcohol dehydrogenase: adhE (KQ224_08370).
Ethanol <=> Acetaldehyde. Ethanol + NAD+ <=> Acetaldehyde + NADH + H+ (R00754, EC 1.1.1.1). Catalysed by acetaldehyde dehydrogenase / alcohol dehydrogenase: adhE.
(R)-S-Lactoylglutathione => (R)-Lactate. (R)-S-Lactoylglutathione + H2O <=> Glutathione + (R)-Lactate (R01736, EC 3.1.2.6). Catalysed by hydroxyacylglutathione hydrolase: KQ224_03435.
(R)-S-Lactoylglutathione <=> Methylglyoxal. (R)-S-Lactoylglutathione <=> Glutathione + Methylglyoxal (R02530, EC 4.4.1.5). Catalysed by lactoylglutathione lyase: KQ224_09315.

Modules complete in this genome
Phosphate acetyltransferase-acetate kinase pathway, acetyl-CoA => acetate (M00579)
Pyruvate oxidation, pyruvate => acetyl-CoA (M00307)
